Organism: Spirodela polyrhiza
Source: MapMan bin assignment (MapMan store resource 545)

Genes assigned to this bin (1):
- spipo12g0061900

MapMan bin: Secondary metabolism > terpenoids > mevalonate pathway > mevalonate diphosphate decarboxylase
Identifier: 9.1.1.6
Parent bin: Secondary metabolism > terpenoids > mevalonate pathway
